1 2 Propanediol Catabolism in Nocardia tenerifensis NBRC 101015
Subsystem of EMBL GEMs Nocardia tenerifensis NBRC 101015, a genome-scale metabolic model of Nocardia tenerifensis NBRC 101015. It holds 3 reactions and 2 genes.
The model file names no subsystems; reactions are grouped by the subsystem or pathway that their identifiers have in BiGG, VMH, KEGG or MetaCyc, so a group may be only a fragment of its pathway.

reaction | equation | compartment | EC | gene rule | PMID
R Propane 1 2 diol dehydratase | (R)-Propane-1,2-diol → H2O + Propanal | cytosol | - | - | -
Alcohol dehydrogenase Propanal | H+ + Nicotinamide adenine dinucleotide - reduced + Propanal ⇌ Nicotinamide adenine dinucleotide + 1-Propanol | cytosol | 1.1.1.202 | WP_051187755.1 | -
Methylmalonate-semialdehyde dehydrogenase (propanol) | Coenzyme A + Nicotinamide adenine dinucleotide + Propanal ⇌ H+ + Nicotinamide adenine dinucleotide - reduced + Propanoyl-CoA | cytosol | 1.2.1.87 | WP_040732312.1 | -

Genes: WP_051187755.1, WP_040732312.1